LPS core biosynthesis in Phenylobacterium hankyongense

Class: Bacterial outer membrane biogenesis. Proteins placed by automatic annotation (unreviewed entries).

Member: D-glycero-beta-D-manno-heptose-7-phosphate kinase (EC 2.7.1.167); D-glycero-beta-D-manno-heptose 1-phosphate adenylyltransferase (EC 2.7.7.70). Genes: rfaE2 (DJ021_16005, A0A328B1Y3)
  D-glycero-beta-D-manno-heptose 7-phosphate + ATP = D-glycero-beta-D-manno-heptose 1,7-bisphosphate + ADP + H(+) [RHEA:27473]
  D-glycero-beta-D-manno-heptose 1-phosphate + ATP + H(+) = ADP-D-glycero-beta-D-manno-heptose + diphosphate [RHEA:27465]
Member: lipid IVA 3-deoxy-D-manno-octulosonic acid transferase (EC 2.4.99.12). Genes: DJ021_09430 (A0A328B9R1)
  lipid IVA (E. coli) + CMP-3-deoxy-beta-D-manno-octulosonate = alpha-Kdo-(2->6)-lipid IVA (E. coli) + CMP + H(+) [RHEA:28066]
